Organism: Winogradskyella ouciana. Proteins placed by automatic annotation (unreviewed entries).

Sub-pathway: dUMP from dCTP (dUTP route)
Step 2 of 2: dUTP diphosphatase (EC 3.6.1.23). Genes: dut (F1003_09920, A0A7K1GD53)
  dUTP + H2O = dUMP + diphosphate + H(+) [RHEA:10248]

Pathway: dUMP biosynthesis (pyrimidine metabolism) in Winogradskyella ouciana.
